Cell wall > hemicellulose > xylan > synthesis > glucuronosyltransferase activities > GUX-type glucuronosyltransferase
Arabidopsis thaliana, MapMan bin assignment (Mercator4 X4, Ensembl Plants 39)

Identifier: 21.2.2.1.2.1
Parent bin: Cell wall > hemicellulose > xylan > synthesis > glucuronosyltransferase activities

Genes assigned to this bin (4):
PGSIP1, PGSIP3, PGSIP4, PGSIP5
